Corynebacterium-Pseudopelargi (paromita98/RECONSTRUCTION-OF-GENOME-SCALE-METABOLIC-MODEL): L-serine degradation
Organism: Corynebacterium pseudopelargi
3 reactions.

- L-Serine -> Pyruvate + NH3 in the cytosol. L-serine ammonia-lyase (EC 4.3.1.19, 4.2.1.16), no gene assigned.
- L-Serine <-> H2O + Dehydroalanine in the cytosol. L-Serine hydro-lyase (deaminating) (EC 4.3.1.17, 4.2.1.13), no gene assigned.
- H2O + Dehydroalanine -> Pyruvate + NH3 in the cytosol. 2-Aminoacrylate aminohydrolase (EC 4.3.1.17, 4.2.1.13), no gene assigned.